A KEGG organism pathway
Organism: Natronomonas halophila (Prokaryotes > Archaea > Methanobacteriota > Natronomonas)
The steps and any description are KEGG's general ones. This genome's genes are matched to them by orthology.
Only part of this genome's gene assignments is listed here.

## Genes
* eno (HWV23_17055): enolase 1/2/3 [K01689; EC 4.2.1.11]
* dnaK (HWV23_13340): molecular chaperone DnaK [K04043]

This pathway is RNA degradation - Natronomonas halophila.
KEGG pathway nho03018
Class: Genetic Information Processing > Folding, sorting and degradation
